Galactose metabolism - Penicillium rubens
KEGG pathway pcs00052
Organism: Penicillium rubens (Eukaryotes > Fungi > Ascomycetes > Eurotiomycetes)
Projected from a reference pathway through KEGG orthologs, so not all of it need apply to this organism.
Class: Metabolism > Carbohydrate metabolism

[Galactose degradation, Leloir pathway, galactose => alpha-D-glucose-1P (module M00632, complete in this genome)]
1. D-Galactose <=> alpha-D-Galactose (R10619, EC 5.1.3.3). Catalysed by aldose 1-epimerase: N7525_002594, N7525_009268, N7525_009354.
2. alpha-D-Galactose => alpha-D-Galactose 1-phosphate. ATP + alpha-D-Galactose <=> ADP + alpha-D-Galactose 1-phosphate (R01092, EC 2.7.1.6). Catalysed by galactokinase: N7525_003166.
3. alpha-D-Galactose 1-phosphate + UDP-glucose <=> UDP-alpha-D-galactose + D-Glucose 1-phosphate. UDP-glucose + alpha-D-Galactose 1-phosphate <=> D-Glucose 1-phosphate + UDP-alpha-D-galactose (R00955, EC 2.7.7.12). Catalysed by UDPglucose--hexose-1-phosphate uridylyltransferase: N7525_009955.
4. UDP-alpha-D-galactose <=> UDP-glucose. UDP-glucose <=> UDP-alpha-D-galactose (R00291, EC 5.1.3.2). Catalysed by UDP-glucose 4-epimerase: N7525_007618, N7525_009025.

[Further reactions]
UDP-alpha-D-galactose <=> UDP-alpha-D-galactofuranose (R00505, EC 5.4.99.9). Catalysed by UDP-galactopyranose mutase: N7525_000874.
D-Galactonate => 2-Dehydro-3-deoxy-D-galactonate. D-Galactonate <=> 2-Dehydro-3-deoxy-D-galactonate + H2O (R03033, EC 4.2.1.6). Catalysed by galactonate dehydratase: N7525_001270.
D-Tagatose 6-phosphate <=> D-Tagatose 1,6-bisphosphate. D-Tagatose 6-phosphate + ATP <=> D-Tagatose 1,6-bisphosphate + ADP (R03236, EC 2.7.1.11). Catalysed by 6-phosphofructokinase 1: N7525_001252.
D-Tagatose 6-phosphate <=> D-Tagatose 1,6-bisphosphate. CTP + D-Tagatose 6-phosphate <=> CDP + D-Tagatose 1,6-bisphosphate (R03237, EC 2.7.1.11). Catalysed by 6-phosphofructokinase 1: N7525_001252.
D-Tagatose 6-phosphate <=> D-Tagatose 1,6-bisphosphate. UTP + D-Tagatose 6-phosphate <=> UDP + D-Tagatose 1,6-bisphosphate (R03238, EC 2.7.1.11). Catalysed by 6-phosphofructokinase 1: N7525_001252.
D-Tagatose 6-phosphate <=> D-Tagatose 1,6-bisphosphate. ITP + D-Tagatose 6-phosphate <=> IDP + D-Tagatose 1,6-bisphosphate (R03239, EC 2.7.1.11). Catalysed by 6-phosphofructokinase 1: N7525_001252.
D-Galactose => D-Galactonate. D-Galactose + Oxygen + H2O <=> D-Galactonate + Hydrogen peroxide (R01098, EC 1.1.3.9). Catalysed by galactose oxidase: N7525_005397, N7525_006251, N7525_008374.
Lactose => alpha-D-Glucose + D-Galactose. Lactose + H2O <=> alpha-D-Glucose + D-Galactose (R01678, EC 3.2.1.23). Catalysed by beta-galactosidase: N7525_004919.
alpha-D-Glucose <=> alpha-D-Glucose 6-phosphate. ATP + alpha-D-Glucose <=> ADP + alpha-D-Glucose 6-phosphate (R01786, EC 2.7.1.1). Catalysed by hexokinase: N7525_004038, N7525_005393, N7525_006968, N7525_009681, N7525_009851.
Galactan => D-Galactose. Galactan + H2O <=> D-Galactose + Galactan (R01105, EC 3.2.1.23). Catalysed by beta-galactosidase: N7525_004919.
alpha-D-Galactosyl-(1->3)-1D-myo-inositol <=> D-Galactose + myo-Inositol. alpha-D-Galactosyl-(1->3)-1D-myo-inositol + H2O <=> myo-Inositol + D-Galactose (R01194, EC 3.2.1.22). Catalysed by alpha-galactosidase: N7525_006509, N7525_008026.
Raffinose => Sucrose. Raffinose + H2O <=> D-Galactose + Sucrose (R01103, EC 3.2.1.22). Catalysed by alpha-galactosidase: N7525_006509, N7525_008026.
Sucrose => D-Glucose + D-Fructose. Sucrose + H2O <=> D-Fructose + D-Glucose (R00801, EC 3.2.1.10, 3.2.1.20, 3.2.1.26). Catalysed by oligo-1,6-glucosidase: N7525_005447, N7525_009643; alpha-glucosidase: N7525_001779, N7525_005105, N7525_006246, N7525_007916, N7525_009355, N7525_010088; beta-fructofuranosidase: N7525_000030, N7525_002073, N7525_009528, N7525_010663, N7525_011239.
Raffinose => Melibiose. Raffinose + H2O <=> Melibiose + D-Fructose (R02410, EC 3.2.1.26). Catalysed by beta-fructofuranosidase: N7525_000030, N7525_002073, N7525_009528, N7525_010663, N7525_011239.
Melibiose => D-Galactose + D-Glucose. Melibiose + H2O <=> D-Galactose + D-Glucose (R01101, EC 3.2.1.22). Catalysed by alpha-galactosidase: N7525_006509, N7525_008026.
Stachyose => D-Galactose + Raffinose. Stachyose + H2O <=> Raffinose + D-Galactose (R03634, EC 3.2.1.22). Catalysed by alpha-galactosidase: N7525_006509, N7525_008026.
Stachyose => D-Gal alpha 1->6D-Gal alpha 1->6D-Glucose. Stachyose + H2O <=> D-Gal alpha 1->6D-Gal alpha 1->6D-Glucose + D-Fructose (R03635, EC 3.2.1.26). Catalysed by beta-fructofuranosidase: N7525_000030, N7525_002073, N7525_009528, N7525_010663, N7525_011239.
D-Gal alpha 1->6D-Gal alpha 1->6D-Glucose => Melibiose + D-Galactose. D-Gal alpha 1->6D-Gal alpha 1->6D-Glucose + H2O <=> D-Galactose + Melibiose (R05549, EC 3.2.1.22). Catalysed by alpha-galactosidase: N7525_006509, N7525_008026.
D-Glucose 1-phosphate <=> UDP-glucose. UTP + D-Glucose 1-phosphate <=> Diphosphate + UDP-glucose (R00289, EC 2.7.7.9). Catalysed by UTP--glucose-1-phosphate uridylyltransferase: N7525_007847.
D-Glucose 1-phosphate <=> alpha-D-Glucose 6-phosphate (R00959, EC 5.4.2.2). Catalysed by phosphoglucomutase: N7525_000838, N7525_008876.
3-beta-D-Galactosyl-sn-glycerol <=> Glycerol + D-Galactose. 3-beta-D-Galactosyl-sn-glycerol + H2O <=> D-Galactose + Glycerol (R01104, EC 3.2.1.22). Catalysed by alpha-galactosidase: N7525_006509, N7525_008026.
Epimelibiose <=> D-Mannose + D-Galactose. Epimelibiose + H2O <=> D-Mannose + D-Galactose (R01329, EC 3.2.1.22). Catalysed by alpha-galactosidase: N7525_006509, N7525_008026.
Melibiitol <=> D-Sorbitol + D-Galactose. Melibiitol + H2O <=> D-Sorbitol + D-Galactose (R02926, EC 3.2.1.22). Catalysed by alpha-galactosidase: N7525_006509, N7525_008026.

[Modules complete in this genome]
Galactose degradation, Leloir pathway, galactose => alpha-D-glucose-1P (M00632)
UDP-Gal biosynthesis, Gal => UDP-Gal (M00554)
UDP-Galf biosynthesis, UDP-Glc => UDP-Galf (M01004)
